Phenylacetate degradation in Pedococcus bigeumensis

Class: Aromatic compound metabolism. Proteins placed by automatic annotation (unreviewed entries).

Member: phenylacetate--CoA ligase (EC 6.2.1.30). Genes: paaF (EAH86_14865, A0A502CRU8)
  2-phenylacetate + ATP + CoA = phenylacetyl-CoA + AMP + diphosphate [RHEA:20956]
